Path2Models BMID000000141266: Lysine biosynthesis
Organism: Candida glabrata (strain ATCC 2001 / CBS 138 / JCM 3761 / NBRC 0622 / NRRL Y-65)
14 reactions and 13 genes.
The model assigns no subsystems; reactions are grouped by the KEGG pathway of their KEGG reaction, so a group may be only a fragment of its pathway. Arrows are two-way because the pipeline did not curate directions.

1. ATP:L-aspartate 4-phosphotransferase (MNXR861_i), EC 2.7.2.4
   ATP + L-aspartate(1-) <-> 4-phosphonato-L-aspartic acid(2-) + ADP  (intracellular)
   Genes: CAGL0J02882g

2. L-Aspartate-4-semialdehyde:NADP+ oxidoreductase (phosphorylating) (MNXR832_i), EC 1.2.1.11
   H(+) + 4-phosphonato-L-aspartic acid(2-) + NADPH <-> L-aspartate 4-semialdehyde + NADP(+) + phosphate  (intracellular)
   Genes: CAGL0E01133g

3. L-Homoserine:NAD+ oxidoreductase (MNXR3044_i), EC 1.1.1.3
   H(+) + NADH(2-) + L-aspartate 4-semialdehyde <-> L-homoserine zwitterion + NAD(+)  (intracellular)
   Genes: CAGL0M00330g

4. L-homoserine:NADP+ oxidoreductase (MNXR3045_i), EC 1.1.1.3
   H(+) + L-aspartate 4-semialdehyde + NADPH <-> L-homoserine zwitterion + NADP(+)  (intracellular)
   Genes: CAGL0M00330g

5. N6-(L-1,3-Dicarboxypropyl)-L-lysine:NADP+ oxidoreductase (MNXR32358_i), EC 1.5.1.10, 1.5.1.9
   H2O + L-saccharopine + NADP(+) <-> H(+) + allysine zwitterion + NADPH + L-glutamate  (intracellular)
   Genes: CAGL0C03443g

6. L-2-Aminoadipate-6-semialdehyde:NAD(P)+ 6-oxidoreductase (MNXR48677_i), EC 1.2.1.31
   H(+) + alpha-Aminoadipoyl-S-acyl enzyme + NADPH <-> allysine zwitterion + NADP(+) + Holo-Lys2  (intracellular)
   Genes: CAGL0K07788g

7. L-2-Aminoadipate-6-semialdehyde:NAD(P)+ 6-oxidoreductase (MNXR59725_i), EC 1.2.1.31
   L-Aminoadipate_adenylate + Holo-Lys2 <-> H(+) + AMP + alpha-Aminoadipoyl-S-acyl enzyme  (intracellular)
   Genes: CAGL0K07788g

8. L-2-aminoadipate:2-oxoglutarate aminotransferase (MNXR30562_i), EC 2.6.1.39
   2-oxoglutarate + L-2-aminoadipate <-> 2-oxoadipate(2-) + L-glutamate  (intracellular)
   Genes: CAGL0G01254g

9. (1R,2S)-1-hydroxybutane-1,2,4-tricarboxylate:NAD+ oxidoreductase (decarboxylating) (MNXR8389_i), EC 1.1.1.286, 1.1.1.87
   NAD(+) + (1R,2S)-homoisocitrate <-> NADH(2-) + CO(2) + 2-oxoadipate(2-)  (intracellular)
   Genes: CAGL0G02585g

10. N6-(L-1,3-Dicarboxypropyl)-L-lysine:NAD+ oxidoreductase (L-lysine-forming) (MNXR4761_i), EC 1.5.1.7
   H2O + L-saccharopine + NAD(+) <-> H(+) + NADH(2-) + 2-oxoglutarate + L-lysinium(1+)  (intracellular)
   Genes: CAGL0F06875g

11. acetyl-CoA:2-oxoglutarate C-acetyltransferase (thioester-hydrolysing, carboxymethyl forming) (MNXR2925_i), EC 2.3.3.14, 4.1.3.21
   H2O + 2-oxoglutarate + acetyl-CoA(4-) <-> H(+) + (2R)-homocitrate + CoA  (intracellular)
   Genes: CAGL0J06402g or CAGL0J09240g

12. 2-Hydroxybutane-1,2,4-tricarboxylate hydro-lyase (MNXR3441_i), EC 4.2.1.114, 4.2.1.36, 4.2.1.79
   H2O + but-1-ene-1,2,4-tricarboxylate <-> (2R)-homocitrate  (intracellular)
   Genes: CAGL0D06424g or CAGL0F02431g

13. L-2-aminoadipate-6-semialdehyde:NAD(P)+ 6-oxidoreductase (MNXR59445_i), EC 1.2.1.31
   H(+) + L-2-aminoadipate + ATP <-> diphosphate(3-) + L-Aminoadipate_adenylate  (intracellular)
   Genes: CAGL0K07788g

14. Homoisocitrate hydro-lyase (MNXR2911_i), EC 4.2.1.114, 4.2.1.36
   H2O + but-1-ene-1,2,4-tricarboxylate <-> (1R,2S)-homoisocitrate  (intracellular)
   Genes: CAGL0K10978g